One subsystem of EMBL GEMs Streptomyces katrae S3, a genome-scale metabolic model of Streptomyces katrae S3: 4 reactions and 2 genes.
The model file names no subsystems; reactions are grouped by the subsystem or pathway that their identifiers have in BiGG, VMH, KEGG or MetaCyc, so a group may be only a fragment of its pathway.

1. Xylanase (endo-acting) (extracellular)
   H2O + Xylan (12 backbone units, 3 glcur side chain) -> Xylan (4 backbone units, 1 glcur side chain) + Xylan (8 backbone units, 2 glcur side chain)  (extracellular space)
   Genes: WP_079423892.1

2. Xylanase (endo-acting) (extracellular)
   H2O + Xylan (8 backbone units, 2 glcur side chain) -> 2 Xylan (4 backbone units, 1 glcur side chain)  (extracellular space)
   Genes: WP_079423892.1

3. Exo-xylosidase
   2 H2O + Xylotriose <-> 3 D-Xylose  (cytosol)
   Genes: WP_079426635.1

4. Exo-xylosidase
   H2O + Xylobiose <-> 2 D-Xylose  (cytosol)
   Genes: WP_079426635.1

Genes: WP_079423892.1, WP_079426635.1

Subsystem: Xylan Metabolism